DNA replication - Treponema pedis
KEGG pathway tped03030
Organism: Treponema pedis (Prokaryotes > Bacteria > Spirochaetota > Treponema)
Projected from a reference pathway through KEGG orthologs, so not all of it need apply to this organism.
Class: Genetic Information Processing > Replication and repair

[Genes]
* TPE_2215: DNA polymerase III [K02342; EC 2.7.7.7]
* dnaE (TPE_0894): DNA polymerase III subunit alpha [K02337; EC 2.7.7.7]
* TPE_0539: DNA polymerase III subunits gamma and tau [K02343; EC 2.7.7.7]
* TPE_2587: DNA polymerase III [K02343; EC 2.7.7.7]
* TPE_0964: DNA polymerase III subunit delta [K02340; EC 2.7.7.7]
* dnaN (TPE_0776): DNA polymerase III subunit beta [K02338; EC 2.7.7.7]
* dnaB (TPE_2739): replicative DNA helicase [K02314; EC 5.6.2.3]
* dnaG (TPE_1780): DNA primase [K02316; EC 2.7.7.101]
* TPE_0942: single-stranded DNA-binding protein [K03111]
* ssb (TPE_1446): single-strand binding protein [K03111]
* rnhA (TPE_0532): ribonuclease HI [K03469; EC 3.1.26.4]
* rnhB (TPE_1942): ribonuclease HII [K03470; EC 3.1.26.4]
* polA (TPE_1752): DNA polymerase I [K02335; EC 2.7.7.7]
* ligA (TPE_1881): NAD-dependent DNA ligase [K01972; EC 6.5.1.2]
